Pathway: Nitrogen metabolism - Martelella lutilitoris
KEGG pathway mlut00910
Organism: Martelella lutilitoris (Prokaryotes > Bacteria > Alphaproteobacteria > Martelella)
Projected from a reference pathway through KEGG orthologs, so not all of it need apply to this organism.
Class: Metabolism > Energy metabolism

The biological process of the nitrogen cycle is a complex interplay among different microorganisms catalyzing different reactions, where nitrogen is found in various oxidation states ranging from +5 in nitrate to -3 in ammonia. The core nitrogen cycle involves four reduction pathways and two oxidation pathways. Nitrogen fixation is the process of reducing atmospheric molecular nitrogen to ammonia, a biologically useful reduced form incorporated into amino acids and other vital compounds. The ability of fixing atmospheric nitrogen by the nitrogenase enzyme complex is present in restricted prokaryotes (diazotrophs). The other reduction pathways are assimilatory nitrate reduction and dissimilatory nitrate reduction both for conversion to ammonia, and denitrification. Denitrification is a respiration in which nitrate or nitrite is reduced as a terminal electron acceptor under low oxygen or anoxic conditions, producing gaseous nitrogen compounds (N2, NO and N2O) to the atmosphere. The two oxidation pathways are nitrification and anaerobic ammonium oxidation (anammox). Nitrification is the oxidation of ammonia (NH3) with oxygen into nitrite followed by the oxidation of nitrite into nitrate. The first step is performed by ammonia-oxidizing microorganisms (e.g., Nitrosomonas and Nitrosococcus) and the second step by nitrite-oxidizing microorganisms (e.g., Nitrobacter). Anammox is a biochemical process of oxidizing ammonium (NH4+) into dinitrogen gas (N2) using nitrite as an electron acceptor. It occurs in the anammoxosome, a membrane bound compartment inside the cytoplasm, of anammox bacteria (e.g., Planctomycetes).

Assimilatory nitrate reduction, nitrate => ammonia (module M00531, partly present)
1. Nitrate <=> Nitrite. Nitrite + Acceptor + H2O <=> Nitrate + Reduced acceptor (R00798, EC 1.7.99.-). Catalysed by nitrate reductase / nitrite oxidoreductase, alpha subunit: JET14_02650; nitrate reductase / nitrite oxidoreductase, beta subunit: narH (JET14_02655); nitrate reductase gamma subunit: narI (JET14_02665).
2. Nitrite => Ammonia. Ammonia + 3 NAD+ + 2 H2O <=> Nitrite + 3 NADH + 3 H+ (R00787, EC 1.7.1.4). Catalysed by nitrite reductase [NAD(P)H] small subunit: nirD (JET14_02740); nitrite reductase [NAD(P)H] large subunit: JET14_02735. Alternatively: Ammonia + 3 NADP+ + 2 H2O <=> Nitrite + 3 NADPH + 3 H+ (R00789, EC 1.7.1.4). Catalysed by nitrite reductase [NAD(P)H] small subunit: nirD; nitrite reductase [NAD(P)H] large subunit: JET14_02735.

Further reactions
- Nitrate => Nitrite. Nitrate + Hydroquinone <=> Nitrite + Quinone + H2O (R09497, EC 1.7.5.1). Catalysed by nitrate reductase / nitrite oxidoreductase, alpha subunit: JET14_02650; nitrate reductase / nitrite oxidoreductase, beta subunit: narH; nitrate reductase gamma subunit: narI.
- Ammonia => L-Glutamine. ATP + L-Glutamate + Ammonia <=> ADP + Orthophosphate + L-Glutamine (R00253, EC 6.3.1.2). Catalysed by glutamine synthetase: JET14_07580, glnA (JET14_09765), JET14_16660.
- L-Glutamate <=> Ammonia. L-Glutamate + NAD+ + H2O <=> 2-Oxoglutarate + Ammonia + NADH + H+ (R00243, EC 1.4.1.2). Catalysed by glutamate dehydrogenase: JET14_02040.
- L-Glutamate <=> Ammonia. L-Glutamate + NADP+ + H2O <=> 2-Oxoglutarate + Ammonia + NADPH + H+ (R00248, EC 1.4.1.13). Catalysed by glutamate synthase (NADPH) large chain: gltB (JET14_04010); glutamate synthase (NADPH) small chain: JET14_04015.
- L-Glutamine => L-Glutamate. 2 L-Glutamate + NADP+ <=> L-Glutamine + 2-Oxoglutarate + NADPH + H+ (R00114, EC 1.4.1.13). Catalysed by glutamate synthase (NADPH) large chain: gltB; glutamate synthase (NADPH) small chain: JET14_04015.
- CO2 => HCO3-. HCO3- + H+ <=> CO2 + H2O (R10092, EC 4.2.1.1). Catalysed by carbonic anhydrase: JET14_02030, JET14_08280.

Other genes on the map
- JET14_02645: MFS transporter [K02575]
- JET14_02720: ABC transporter substrate-binding protein [K15576]
- JET14_02725: ABC transporter permease [K15577]
- JET14_02730: ATP-binding cassette domain-containing protein [K15578; EC 7.3.2.4]
